Pyridoxal 5'-phosphate salvage in Porphyromonas loveana

Class: Cofactor metabolism. Proteins placed by automatic annotation (unreviewed entries).

Sub-pathway: pyridoxal 5'-phosphate from pyridoxine 5'-phosphate
Step 1 of 1: pyridoxal 5'-phosphate synthase (EC 1.4.3.5). Genes: pdxH (C7382_10138, A0A2U1FSS5)
  pyridoxine 5'-phosphate + O2 = pyridoxal 5'-phosphate + H2O2 [RHEA:15149]
  pyridoxamine 5'-phosphate + O2 + H2O = pyridoxal 5'-phosphate + H2O2 + NH4(+) [RHEA:15817]
